# Protein homeostasis > autophagy > phagophore expansion > ATG12-ATG5-ATG16 conjugation system > ATG12-conjugation E2 protein (ATG10)

Organism: Beta vulgaris subsp. vulgaris
Source: MapMan bin assignment (MapMan store resource 534)

Genes assigned to this bin (1):
- bv5_118950_fypw

Identifier: 19.3.3.3.4
Parent bin: Protein homeostasis > autophagy > phagophore expansion > ATG12-ATG5-ATG16 conjugation system
